# C5-Branched dibasic acid metabolism - Candidatus Planktophila lacus
KEGG pathway plan00660
Organism: Candidatus Planktophila lacus (Prokaryotes > Bacteria > Actinomycetota > Planktophila)
Projected from a reference pathway through KEGG orthologs, so not all of it need apply to this organism.
Class: Metabolism > Carbohydrate metabolism

## Isoleucine biosynthesis, pyruvate => 2-oxobutanoate (module M00535, partly present)
(1) Pyruvate => (R)-2-Methylmalate. Reaction R07399. No gene is listed for this step.
(2) (R)-2-Methylmalate <=> 2-Methylmaleate. (R)-2-Methylmalate <=> 2-Methylmaleate + H2O (R03896, EC 4.2.1.35). Catalysed by 3-isopropylmalate/(R)-2-methylmalate dehydratase large subunit: A1s21148_04510; 3-isopropylmalate/(R)-2-methylmalate dehydratase small subunit: A1s21148_04505.
(3) 2-Methylmaleate <=> D-erythro-3-Methylmalate. 2-Methylmaleate + H2O <=> D-erythro-3-Methylmalate (R03898, EC 4.2.1.35). Catalysed by 3-isopropylmalate/(R)-2-methylmalate dehydratase large subunit: A1s21148_04510; 3-isopropylmalate/(R)-2-methylmalate dehydratase small subunit: A1s21148_04505.
(4) D-erythro-3-Methylmalate <=> 2-Oxobutanoate. 2-Oxobutanoate + CO2 + NADH + H+ <=> D-erythro-3-Methylmalate + NAD+ (R00994, EC 1.1.1.85). Catalysed by 3-isopropylmalate dehydrogenase: A1s21148_04785.

## Further reactions
Pyruvate => (S)-2-Acetolactate. (S)-2-Acetolactate + CO2 <=> 2 Pyruvate (R00226, EC 2.2.1.6). Catalysed by acetolactate synthase I/II/III large subunit: A1s21148_04805; acetolactate synthase I/III small subunit: A1s21148_04800.
Itaconate <=> Itaconyl-CoA. ATP + Itaconate + CoA <=> ADP + Orthophosphate + Itaconyl-CoA (R02404, EC 6.2.1.5). Catalysed by succinyl-CoA synthetase alpha subunit: A1s21148_05740; succinyl-CoA synthetase beta subunit: A1s21148_05745.
